Organism: Trochodendron aralioides
Source: MapMan bin assignment (PLAZA 5.0)

Genes assigned to this bin (1):
- TAR374G0846

MapMan bin: Solute transport > carrier-mediated transport > glycerate:glycolate transporter (PLGG1)
Identifier: 24.2.18
Parent bin: Solute transport > carrier-mediated transport
